EMBL GEMs Mycobacterium obuense DSM 44075: Murein Recycling
Organism: Mycobacterium obuense DSM 44075
3 reactions and 2 genes.
The model file names no subsystems; reactions are grouped by the subsystem or pathway that their identifiers have in BiGG, VMH, KEGG or MetaCyc, so a group may be only a fragment of its pathway.

reaction | equation | compartment | EC | gene rule | PMID
D-alanine-D-alanine dipeptidase | D-Alanyl-D-alanine + H2O → 2 D-Alanine | cytosol | 3.4.13.22 | WP_046361700.1 | -
Murein lytic transglycosylase (murein4p4p) (periplasm) | Two linked disacharide tetrapeptide murein units (uncrosslinked, middle of chain) → 2 N-Acetyl-D-glucosamine(anhydrous)N-Acetylmuramyl-tetrapeptide | periplasm | - | - | -
N-Acetyl-D-glucosamine(anhydrous)N-Acetylmuramyl-tetrapeptide amidase (periplasm) | N-Acetyl-D-glucosamine(anhydrous)N-Acetylmuramyl-tetrapeptide + H2O → L-alanine-D-glutamate-meso-2,6-diaminoheptanedioate-D-alanine + N-Acetyl-D-glucosamine(anhydrous)N-Acetylmuramic acid | periplasm | - | WP_046365054.1 | -